Sec pathway in Oceanispirochaeta crateris K2

Genome GCF_008329965.1 (Spirochaetota); 6 of 9 orthologous groups present.

- SecA, Preprotein translocase subunit SecA (COG0653): EXM22_RS03895 (WP_149485253.1, 913 aa)
- SecE, Preprotein translocase subunit SecE (COG0690): EXM22_RS11475 (WP_149487980.1, 59 aa)
- SecY, Preprotein translocase subunit SecY (COG0201): EXM22_RS11315 (WP_149486625.1, 443 aa)
- Srp, Signal recognition particle GTPase Srp/Ffh (COG0541): EXM22_RS05825 (WP_149485610.1, 444 aa)
- FtsY, Signal recognition particle GTPase FtsY (COG0552): EXM22_RS05430 (WP_149485538.1, 303 aa)
- YidC, Membrane protein insertase Oxa1/YidC/SpoIIIJ (COG0706): EXM22_RS14235 (WP_149487155.1, 586 aa)
Not found in this genome: SecB (COG1952), SecG (COG1314), Oxa1 (COG1422)
